MapMan bin: Carbohydrate metabolism > starch metabolism > degradation > sugar translocation > maltose transporter (MEX)
Species: Digitaria exilis
Database: MapMan bin assignment (PLAZA 5.0)
Identifier: 3.2.3.4.1
Parent bin: Carbohydrate metabolism > starch metabolism > degradation > sugar translocation

Genes assigned to this bin (2):
- Dexi7A01G0017920
- Dexi7B01G0018570
